Pathway: Valine, leucine and isoleucine biosynthesis - Rahnella sikkimica
KEGG pathway rox00290
Organism: Rahnella sikkimica (Prokaryotes > Bacteria > Enterobacteria > Rahnella)
Projected from a reference pathway through KEGG orthologs, so not all of it need apply to this organism.
Class: Metabolism > Amino acid metabolism

## Valine/isoleucine biosynthesis, pyruvate => valine / 2-oxobutanoate => isoleucine (module M00019, complete in this genome)
(1) Pyruvate => (S)-2-Acetolactate. (S)-2-Acetolactate + CO2 <=> 2 Pyruvate (R00226, EC 2.2.1.6). Catalysed by acetolactate synthase I/II/III large subunit: BV494_13500, BV494_14050, BV494_17660; acetolactate synthase I/III small subunit: BV494_13495; acetolactate synthase II small subunit: BV494_17665.
(2) (S)-2-Acetolactate <=> 3-Hydroxy-3-methyl-2-oxobutanoic acid (R05071, EC 1.1.1.86). Catalysed by ketol-acid reductoisomerase: BV494_17690.
(3) 3-Hydroxy-3-methyl-2-oxobutanoic acid <=> (R)-2,3-Dihydroxy-3-methylbutanoate. (R)-2,3-Dihydroxy-3-methylbutanoate + NADP+ <=> 3-Hydroxy-3-methyl-2-oxobutanoic acid + NADPH + H+ (R04440, EC 1.1.1.86). Catalysed by ketol-acid reductoisomerase: BV494_17690.
  Alternative to steps 2-3: (S)-2-Acetolactate => (R)-2,3-Dihydroxy-3-methylbutanoate. (R)-2,3-Dihydroxy-3-methylbutanoate + NADP+ <=> (S)-2-Acetolactate + NADPH + H+ (R04439, EC 1.1.1.86). Catalysed by ketol-acid reductoisomerase: BV494_17690.
(4) (R)-2,3-Dihydroxy-3-methylbutanoate => 3-Methyl-2-oxobutanoic acid. (R)-2,3-Dihydroxy-3-methylbutanoate <=> 3-Methyl-2-oxobutanoic acid + H2O (R04441, EC 4.2.1.9). Catalysed by dihydroxy-acid dehydratase: BV494_01170, BV494_17675.
(5) 3-Methyl-2-oxobutanoic acid => L-Valine. L-Valine + 2-Oxoglutarate <=> 3-Methyl-2-oxobutanoic acid + L-Glutamate (R01214, EC 2.6.1.42). Catalysed by branched-chain amino acid aminotransferase: BV494_17670.
(6) New starting compound: 2-Oxobutanoate => (S)-2-Aceto-2-hydroxybutanoate. Pyruvate + 2-Oxobutanoate <=> (S)-2-Aceto-2-hydroxybutanoate + CO2 (R08648, EC 2.2.1.6). Catalysed by acetolactate synthase I/II/III large subunit: BV494_13500, BV494_14050, BV494_17660; acetolactate synthase I/III small subunit: BV494_13495; acetolactate synthase II small subunit: BV494_17665.
(7) (S)-2-Aceto-2-hydroxybutanoate <=> (R)-3-Hydroxy-3-methyl-2-oxopentanoate (R05069, EC 1.1.1.86). Catalysed by ketol-acid reductoisomerase: BV494_17690.
(8) (R)-3-Hydroxy-3-methyl-2-oxopentanoate <=> (R)-2,3-Dihydroxy-3-methylpentanoate. (R)-2,3-Dihydroxy-3-methylpentanoate + NADP+ <=> (R)-3-Hydroxy-3-methyl-2-oxopentanoate + NADPH + H+ (R05068, EC 1.1.1.86). Catalysed by ketol-acid reductoisomerase: BV494_17690.
(9) (R)-2,3-Dihydroxy-3-methylpentanoate => (S)-3-Methyl-2-oxopentanoic acid. (R)-2,3-Dihydroxy-3-methylpentanoate <=> (S)-3-Methyl-2-oxopentanoic acid + H2O (R05070, EC 4.2.1.9). Catalysed by dihydroxy-acid dehydratase: BV494_01170, BV494_17675.
(10) (S)-3-Methyl-2-oxopentanoic acid => L-Isoleucine. L-Isoleucine + 2-Oxoglutarate <=> (S)-3-Methyl-2-oxopentanoic acid + L-Glutamate (R02199, EC 2.6.1.42). Catalysed by branched-chain amino acid aminotransferase: BV494_17670.

## Leucine biosynthesis, 2-oxoisovalerate => 2-oxoisocaproate (module M00432, complete in this genome)
(1) 3-Methyl-2-oxobutanoic acid + Acetyl-CoA => alpha-Isopropylmalate. alpha-Isopropylmalate + CoA <=> Acetyl-CoA + 3-Methyl-2-oxobutanoic acid + H2O (R01213, EC 2.3.3.13). Catalysed by 2-isopropylmalate synthase: BV494_09985, BV494_13520.
(2) alpha-Isopropylmalate <=> (2R,3S)-3-Isopropylmalate. alpha-Isopropylmalate <=> 2-Isopropylmaleate + H2O (R03968, EC 4.2.1.33). Catalysed by 3-isopropylmalate/(R)-2-methylmalate dehydratase large subunit: BV494_02250, BV494_13530; 3-isopropylmalate/(R)-2-methylmalate dehydratase small subunit: BV494_02245, BV494_13535. Then: (2R,3S)-3-Isopropylmalate <=> 2-Isopropylmaleate + H2O (R04001, EC 4.2.1.33). Catalysed by 3-isopropylmalate/(R)-2-methylmalate dehydratase large subunit: BV494_02250, BV494_13530; 3-isopropylmalate/(R)-2-methylmalate dehydratase small subunit: BV494_02245, BV494_13535.
(3) (2R,3S)-3-Isopropylmalate => 4-Methyl-2-oxopentanoate. (2R,3S)-3-Isopropylmalate + NAD+ <=> (2S)-2-Isopropyl-3-oxosuccinate + NADH + H+ (R04426, EC 1.1.1.85). Catalysed by 3-isopropylmalate dehydrogenase: BV494_13525. Then: 4-Methyl-2-oxopentanoate + CO2 <=> (2S)-2-Isopropyl-3-oxosuccinate (R01652). Non-enzymatic.

## Isoleucine biosynthesis, pyruvate => 2-oxobutanoate (module M00535, partly present)
(1) Pyruvate => (R)-2-Methylmalate. Reaction R07399. No gene is listed for this step.
(2) (R)-2-Methylmalate => 2-Methylmaleate. (R)-2-Methylmalate <=> 2-Methylmaleate + H2O (R03896, EC 4.2.1.35). Catalysed by 3-isopropylmalate/(R)-2-methylmalate dehydratase large subunit: BV494_02250, BV494_13530; 3-isopropylmalate/(R)-2-methylmalate dehydratase small subunit: BV494_02245, BV494_13535.
(3) 2-Methylmaleate => D-erythro-3-Methylmalate. 2-Methylmaleate + H2O <=> D-erythro-3-Methylmalate (R03898, EC 4.2.1.35). Catalysed by 3-isopropylmalate/(R)-2-methylmalate dehydratase large subunit: BV494_02250, BV494_13530; 3-isopropylmalate/(R)-2-methylmalate dehydratase small subunit: BV494_02245, BV494_13535.
(4) D-erythro-3-Methylmalate => 2-Oxobutanoate. 2-Oxobutanoate + CO2 + NADH + H+ <=> D-erythro-3-Methylmalate + NAD+ (R00994, EC 1.1.1.85). Catalysed by 3-isopropylmalate dehydrogenase: BV494_13525.

## Further reactions
  L-Threonine => 2-Oxobutanoate. L-Threonine <=> 2-Oxobutanoate + Ammonia (R00996, EC 4.3.1.19). Catalysed by threonine dehydratase: BV494_17680.
  3-Methyl-2-oxobutanoic acid <=> L-Valine. L-Valine + Pyruvate <=> 3-Methyl-2-oxobutanoic acid + L-Alanine (R01215, EC 2.6.1.66). Catalysed by valine--pyruvate aminotransferase: BV494_16595; alanine-synthesizing transaminase: BV494_01605.
  L-Leucine <=> 4-Methyl-2-oxopentanoate. L-Leucine + 2-Oxoglutarate <=> 4-Methyl-2-oxopentanoate + L-Glutamate (R01090, EC 2.6.1.42). Catalysed by branched-chain amino acid aminotransferase: BV494_17670.

## Modules complete in this genome
  Valine/isoleucine biosynthesis, pyruvate => valine / 2-oxobutanoate => isoleucine (M00019)
  Isoleucine biosynthesis, threonine => 2-oxobutanoate => isoleucine (M00570)
  Leucine biosynthesis, 2-oxoisovalerate => 2-oxoisocaproate (M00432)
